Pathway: Peroxisome - Syntrophotalea acetylenica
KEGG pathway pace04146
Organism: Syntrophotalea acetylenica (Prokaryotes > Bacteria > Thermodesulfobacteriota > Syntrophotalea)
Derived from the reference map by orthology, which does not show that the pathway is active here.
Class: Cellular Processes > Transport and catabolism

Peroxisomes are essential organelles that play a key role in redox signalling and lipid homeostasis. They contribute to many crucial metabolic processes such as fatty acid oxidation, biosynthesis of ether lipids and free radical detoxification. The biogenesis of peroxisomes starts with the early peroxins PEX3, PEX16 and PEX19 and proceeds via several steps. The import of membrane proteins into peroxisomes needs PEX19 for recognition, targeting and insertion via docking at PEX3. Matrix proteins in the cytosol are recognized by peroxisomal targeting signals (PTS) and transported to the docking complex at the peroxisomal membrane. Peroxisomes' deficiencies lead to severe and often fatal inherited peroxisomal disorders (PD). PDs are usually classified in two groups. The first group is disorders of peroxisome biogenesis which include Zellweger syndrome, and the second group is single peroxisomal enzyme deficiencies.

Genes
- A6070_10100: isocitrate dehydrogenase (NADP(+)) [K00031; EC 1.1.1.42]
- A6070_11340: catalase [K03781; EC 1.11.1.6]
